AMP biosynthesis via de novo pathway in Jhaorihella thermophila

Class: Purine metabolism. Proteins placed by automatic annotation (unreviewed entries).

Sub-pathway: AMP from IMP
Step 1 of 2: adenylosuccinate synthase (EC 6.3.4.4). Genes: purA (SAMN05421751_11245, A0A1H5XR58)
  IMP + L-aspartate + GTP = N(6)-(1,2-dicarboxyethyl)-AMP + GDP + phosphate + 2 H(+) [RHEA:15753]
Step 2 of 2: adenylosuccinate lyase (EC 4.3.2.2). Genes: SAMN05421751_11315 (A0A1H5XX75)
  N(6)-(1,2-dicarboxyethyl)-AMP = fumarate + AMP [RHEA:16853]
  (2S)-2-[5-amino-1-(5-phospho-beta-D-ribosyl)imidazole-4-carboxamido]succinate = 5-amino-1-(5-phospho-beta-D-ribosyl)imidazole-4-carboxamide + fumarate [RHEA:23920]
